L-cysteine biosynthesis in Claviceps purpurea 20.1

Class: Amino-acid biosynthesis. Proteins placed by automatic annotation (unreviewed entries).

Sub-pathway: L-cysteine from L-homocysteine and L-serine
Step 1 of 2: cystathionine beta-synthase (EC 4.2.1.22). Genes: CPUR_01294 (M1W2P5)
  L-homocysteine + L-serine = L,L-cystathionine + H2O [RHEA:10112]
